Ubiquinone and other terpenoid-quinone biosynthesis - Marinimicrobium sp. C6131
KEGG pathway mke00130
Organism: Marinimicrobium sp. C6131 (Prokaryotes > Bacteria > other Gammaproteobacteria > Marinimicrobium)
Derived from the reference map by orthology, which does not show that the pathway is active here.
Class: Metabolism > Metabolism of cofactors and vitamins

Ubiquinone biosynthesis, prokaryotes, chorismate (+ polyprenyl-PP) => ubiquinol (module M00117, partly present)
Step 1: Chorismate <=> 4-Hydroxybenzoate. Reaction R01302. No gene is listed for this step.
Step 2: 4-Hydroxybenzoate + all-trans-Polyprenyl diphosphate => 4-Hydroxy-3-polyprenylbenzoate. all-trans-Polyprenyl diphosphate + 4-Hydroxybenzoate <=> 4-Hydroxy-3-polyprenylbenzoate + Diphosphate (R05000, EC 2.5.1.39). Catalysed by 4-hydroxybenzoate polyprenyltransferase: ubiA (OOT55_12795).
Step 3: 4-Hydroxy-3-polyprenylbenzoate => 2-Polyprenylphenol. 2-Polyprenylphenol + CO2 <=> 4-Hydroxy-3-polyprenylbenzoate (R04985, EC 4.1.1.98). Catalysed by 4-hydroxy-3-polyprenylbenzoate decarboxylase: ubiD (OOT55_14920); flavin prenyltransferase: OOT55_11220.
Step 4: 2-Polyprenylphenol => 2-Polyprenyl-6-hydroxyphenol. 2-Polyprenylphenol + NADPH + H+ + Oxygen <=> 2-Polyprenyl-6-hydroxyphenol + NADP+ + H2O (R08768, EC 1.14.13.240). Catalysed by 2-polyprenylphenol 6-hydroxylase: OOT55_15010.
Step 5: 2-Polyprenyl-6-hydroxyphenol => 2-Polyprenyl-6-methoxyphenol. 2-Polyprenyl-6-hydroxyphenol + S-Adenosyl-L-methionine <=> 2-Polyprenyl-6-methoxyphenol + S-Adenosyl-L-homocysteine (R08769, EC 2.1.1.222). Catalysed by 2-polyprenyl-6-hydroxyphenyl methylase / 3-demethylubiquinone-9 3-methyltransferase: ubiG (OOT55_04155).
Step 6: 2-Polyprenyl-6-methoxyphenol => 2-Methoxy-6-all-trans-polyprenyl-1,4-benzoquinol. 2-Polyprenyl-6-methoxyphenol + Oxygen <=> 2-Methoxy-6-all-trans-polyprenyl-1,4-benzoquinol + H2O (R12658, EC 1.14.13.-). Catalysed by 2-octaprenyl-6-methoxyphenol hydroxylase: ubiH (OOT55_15005).
Step 7: 2-Methoxy-6-all-trans-polyprenyl-1,4-benzoquinol => 5-Methoxy-2-methyl-3-(all-trans-polyprenyl)benzene-1,4-diol. S-Adenosyl-L-methionine + 2-Methoxy-6-all-trans-polyprenyl-1,4-benzoquinol <=> S-Adenosyl-L-homocysteine + 5-Methoxy-2-methyl-3-(all-trans-polyprenyl)benzene-1,4-diol (R09737, EC 2.1.1.201). Catalysed by demethylmenaquinone methyltransferase / 2-methoxy-6-polyprenyl-1,4-benzoquinol methylase: ubiE (OOT55_16095).
Step 8: 5-Methoxy-2-methyl-3-(all-trans-polyprenyl)benzene-1,4-diol => 3-Demethylubiquinol. 5-Methoxy-2-methyl-3-(all-trans-polyprenyl)benzene-1,4-diol + Reduced acceptor + Oxygen <=> 3-Demethylubiquinol + Acceptor + H2O (R12067, EC 1.14.99.60). Catalysed by 3-demethoxyubiquinol 3-hydroxylase: coq7 (OOT55_09310).
Step 9: 3-Demethylubiquinol => Ubiquinol. S-Adenosyl-L-methionine + 3-Demethylubiquinol <=> S-Adenosyl-L-homocysteine + Ubiquinol (R12657, EC 2.1.1.64). Catalysed by 2-polyprenyl-6-hydroxyphenyl methylase / 3-demethylubiquinone-9 3-methyltransferase: ubiG.

Ubiquinone biosynthesis, O2-independent, prokaryotes, chorismate (+ polyprenyl-PP) => ubiquinol (module M00989, partly present)
Step 1: Chorismate <=> 4-Hydroxybenzoate. Reaction R01302. No gene is listed for this step.
Step 2: 4-Hydroxybenzoate + all-trans-Polyprenyl diphosphate => 4-Hydroxy-3-polyprenylbenzoate. Reaction R05000 (ubiA), as in step 2 of module M00117.
Step 3: 4-Hydroxy-3-polyprenylbenzoate => 2-Polyprenylphenol. Reaction R04985 (ubiD, OOT55_11220), as in step 3 of module M00117.
Step 4: 2-Polyprenylphenol => 2-Polyprenyl-6-hydroxyphenol. 2-Polyprenylphenol + Prephenate + Acceptor <=> 2-Polyprenyl-6-hydroxyphenol + Phenylpyruvate + CO2 + Reduced acceptor (R13439, EC 1.97.1.15). Catalysed by 2-(all-trans-polyprenyl)phenol 6-hydroxylase (prephenate) UbiU: OOT55_10720; 2-(all-trans-polyprenyl)phenol 6-hydroxylase (prephenate) UbiV: OOT55_10715.
Step 5: 2-Polyprenyl-6-hydroxyphenol => 2-Polyprenyl-6-methoxyphenol. Reaction R08769 (ubiG), as in step 5 of module M00117.
Step 6: 2-Polyprenyl-6-methoxyphenol => 2-Methoxy-6-all-trans-polyprenyl-1,4-benzoquinol. 2-Polyprenyl-6-methoxyphenol + Prephenate + Acceptor <=> 2-Methoxy-6-all-trans-polyprenyl-1,4-benzoquinol + Phenylpyruvate + CO2 + Reduced acceptor (R13440, EC 1.97.1.15). Catalysed by 2-(all-trans-polyprenyl)phenol 6-hydroxylase (prephenate) UbiU: OOT55_10720; 2-(all-trans-polyprenyl)phenol 6-hydroxylase (prephenate) UbiV: OOT55_10715.
Step 7: 2-Methoxy-6-all-trans-polyprenyl-1,4-benzoquinol => 5-Methoxy-2-methyl-3-(all-trans-polyprenyl)benzene-1,4-diol. Reaction R09737 (ubiE), as in step 7 of module M00117.
Step 8: 5-Methoxy-2-methyl-3-(all-trans-polyprenyl)benzene-1,4-diol => 3-Demethylubiquinol. 5-Methoxy-2-methyl-3-(all-trans-polyprenyl)benzene-1,4-diol + Prephenate + Acceptor <=> 3-Demethylubiquinol + Phenylpyruvate + CO2 + Reduced acceptor (R13441, EC 1.97.1.15). Catalysed by 2-(all-trans-polyprenyl)phenol 6-hydroxylase (prephenate) UbiU: OOT55_10720; 2-(all-trans-polyprenyl)phenol 6-hydroxylase (prephenate) UbiV: OOT55_10715.
Step 9: 3-Demethylubiquinol => Ubiquinol. Reaction R12657 (ubiG), as in step 9 of module M00117.

Further reactions
* Demethylmenaquinol => Menaquinol. Demethylmenaquinol + S-Adenosyl-L-methionine <=> Menaquinol + S-Adenosyl-L-homocysteine (R09736, EC 2.1.1.163). Catalysed by demethylmenaquinone methyltransferase / 2-methoxy-6-polyprenyl-1,4-benzoquinol methylase: ubiE.
* Phylloquinone => Phylloquinol. Phylloquinone + NADH + H+ <=> Phylloquinol + NAD+ (R03816, EC 1.6.5.2). Catalysed by NAD(P)H dehydrogenase (quinone): wrbA (OOT55_07480).
* Links 2-Polyprenyl-3-methyl-6-methoxy-1,4-benzoquinone and 2-Polyprenyl-3-methyl-5-hydroxy-6-methoxy-1,4-benzoquinone. 2-Polyprenyl-3-methyl-6-methoxy-1,4-benzoquinone + Reduced acceptor + Oxygen <=> 2-Polyprenyl-3-methyl-5-hydroxy-6-methoxy-1,4-benzoquinone + Acceptor + H2O (R08775, EC 1.14.13.-). Catalysed by 3-demethoxyubiquinol 3-hydroxylase: coq7.
* Menaquinone => Menaquinol. Menaquinone + H+ + NADH <=> Menaquinol + NAD+ (R02964, EC 1.6.5.2). Catalysed by NAD(P)H dehydrogenase (quinone): wrbA.
* 4-Hydroxybenzoyl-CoA => 4-Hydroxybenzoate. 4-Hydroxybenzoyl-CoA + H2O <=> 4-Hydroxybenzoate + CoA (R01301, EC 3.1.2.23). Catalysed by 4-hydroxybenzoyl-CoA thioesterase: ybgC (OOT55_02435).
* 2-Polyprenyl-6-methoxyphenol + Oxygen <=> 2-Polyprenyl-6-methoxy-1,4-benzoquinone + H2O (R08773, EC 1.14.13.-). Catalysed by 2-octaprenyl-6-methoxyphenol hydroxylase: ubiH.
* 2-Polyprenyl-6-methoxy-1,4-benzoquinone + S-Adenosyl-L-methionine <=> 2-Polyprenyl-3-methyl-6-methoxy-1,4-benzoquinone + S-Adenosyl-L-homocysteine (R08774). Catalysed by demethylmenaquinone methyltransferase / 2-methoxy-6-polyprenyl-1,4-benzoquinol methylase: ubiE.

Other genes on the map
* OOT55_10725: SCP2 sterol-binding domain-containing protein [K24843]
